Purine nucleoside salvage in Phycicoccus elongatus Lp2

Class: Purine metabolism. Proteins placed by automatic annotation (unreviewed entries).

Member: S-methyl-5'-thioinosine phosphorylase (EC 2.4.2.44). Genes: mtnP (BN10_280002, N0E1M1)
  S-methyl-5'-thioinosine + phosphate = 5-(methylsulfanyl)-alpha-D-ribose 1-phosphate + hypoxanthine [RHEA:30643]
Member: purine-nucleoside phosphorylase (EC 2.4.2.1). Genes: punA (BN10_260002, N0E1I7)
  a purine 2'-deoxy-D-ribonucleoside + phosphate = a purine nucleobase + 2-deoxy-alpha-D-ribose 1-phosphate [RHEA:36431]
